1,6-anhydro-N-acetylmuramate degradation in Neoundibacterium parvum

Class: Amino-sugar metabolism. Proteins placed by automatic annotation (unreviewed entries).

Member: anhydro-N-acetylmuramic acid kinase (EC 2.7.1.170). Genes: anmK (EJN92_13270, A0A3S9HLA4)
  1,6-anhydro-N-acetyl-beta-muramate + ATP + H2O = N-acetyl-D-muramate 6-phosphate + ADP + H(+) [RHEA:24952]
